One subsystem of EMBL GEMs Ruegeria atlantica CECT 4292, a genome-scale metabolic model of Ruegeria atlantica CECT 4292: 3 reactions and 4 genes.
The model file names no subsystems; reactions are grouped by the subsystem or pathway that their identifiers have in BiGG, VMH, KEGG or MetaCyc, so a group may be only a fragment of its pathway.

reaction | equation | compartment | EC | gene rule | PMID
ACP1 FMN | FMN + H2O -> Phosphate + Riboflavin | cytosol | 3.1.3.2 | surE | -
GTP cyclohydrolase II | GTP + 3 H2O -> Formate + 2 H+ + Diphosphate + 2 5 Diamino 6 hydroxy 4 5 phosphoribosylamino pyrimidine | cytosol | - | ribB or ribA | -
Diaminohydroxyphosphoribosylaminopyrimidine deaminase | H+ + H2O + 2 5 Diamino 6 hydroxy 4 5 phosphoribosylamino pyrimidine -> 5-Amino-6-(5'-phosphoribosylamino)uracil + Ammonium | cytosol | - | ribD | -

Genes: surE, ribD, ribB, ribA

Subsystem: Riboflavin metabolism